3',5'-cyclic AMP degradation in Odocoileus virginianus

Class: Purine metabolism. Proteins placed by automatic annotation (unreviewed entries).

Sub-pathway: AMP from 3',5'-cyclic AMP
Step 1 of 1: 3',5'-cyclic-AMP phosphodiesterase (EC 3.1.4.53). Genes: PDE4D (A0A6J0VN63), PDE4B (A0A6J0W6U0), PDE4C (A0A6J0WQZ4), PDE4A (A0A6J0Y8S5), PDE8B (A0A6J0Y9J5)
  3',5'-cyclic AMP + H2O = AMP + H(+) [RHEA:25277]

Not placed at a step:
Other members. Genes: PDE8B (A0A6J0Y9Q9)
